EMBL GEMs Moritella viscosa: Valine, leucine, and isoleucine metabolism
Organism: Moritella viscosa
18 reactions and 17 genes.
The model file names no subsystems; reactions are grouped by the subsystem or pathway that their identifiers have in BiGG, VMH, KEGG or MetaCyc, so a group may be only a fragment of its pathway.

1. Dihydroxy-acid dehydratase (2,3-dihydroxy-3-methylbutanoate), EC 4.2.1.9
   (R)-2,3-Dihydroxy-3-methylbutanoate → 3-Methyl-2-oxobutanoate + H2O  (cytosol)
   Genes: WP_045111551.1 or WP_045112283.1

2. 2-isopropylmalate synthase, EC 2.3.3.13
   3-Methyl-2-oxobutanoate + Acetyl-CoA + H2O → 3-Carboxy-3-hydroxy-4-methylpentanoate + CoA + H+  (cytosol)
   Genes: WP_045108523.1 or leuA [WP_045109008_1]

3. 2-isopropylmalate hydratase, EC 4.2.1.33
   2-Isopropylmaleate + H2O ⇌ 3-Carboxy-3-hydroxy-4-methylpentanoate  (cytosol)
   Genes: WP_045110697.1 and leuD [WP_045110698_1]

4. Valine dehydrogenase, EC 1.4.1.23, 1.4.1.9
   H2O + NAD+ + L-Valine ⇌ 3-Methyl-2-oxobutanoate + H+ + NADH + Ammonium  (cytosol)
   Genes: WP_045110055.1

5. Valine transaminase, EC 2.6.1.6
   2-Oxoglutarate + L-Valine ⇌ 3-Methyl-2-oxobutanoate + L-Glutamate  (cytosol)
   Genes: WP_045112284.1

6. Valine-pyruvate aminotransferase, EC 2.6.1.66
   3-Methyl-2-oxobutanoate + L-Alanine → Pyruvate + L-Valine  (cytosol)
   Genes: WP_045112331.1

7. 2-aceto-2-hydroxybutanoate synthase, EC 2.2.1.6
   2-Oxobutanoate + H+ + Pyruvate → (S)-2-Aceto-2-hydroxybutanoate + CO2  (cytosol)
   Genes: (BT797_RS01425 [WP_045109011_1] and ilvN [WP_045109012_1]) or (WP_045112285.1 and WP_045112286.1)

8. Ketol-acid reductoisomerase (2-Acetolactate), EC 1.1.1.86
   (S)-2-Aceto-2-hydroxybutanoate + H+ + NADPH ⇌ (R)-2,3-Dihydroxy-3-methylpentanoate + NADP+  (cytosol)
   Genes: ilvC [WP_045112271_1]

9. Dihydroxy-acid dehydratase (2,3-dihydroxy-3-methylpentanoate), EC 4.2.1.9
   (R)-2,3-Dihydroxy-3-methylpentanoate → (S)-3-Methyl-2-oxopentanoate + H2O  (cytosol)
   Genes: WP_045111551.1 or WP_045112283.1

10. Isoleucine transaminase, EC 2.6.1.42
   2-Oxoglutarate + L-Isoleucine ⇌ (S)-3-Methyl-2-oxopentanoate + L-Glutamate  (cytosol)
   Genes: WP_045112284.1

11. Leucine transaminase (irreversible), EC 2.6.1.67
   4-Methyl-2-oxopentanoate + L-Glutamate → 2-Oxoglutarate + L-Leucine  (cytosol)
   Genes: WP_045112284.1

12. L leucine dehydrogenase, EC 1.4.1.9
   H2O + L-Leucine + NAD+ ⇌ 4-Methyl-2-oxopentanoate + H+ + NADH + Ammonium  (cytosol)
   Genes: WP_045110055.1

13. Acetolactate synthase, EC 2.2.1.6
   H+ + 2 Pyruvate → (S)-2-Acetolactate + CO2  (cytosol)
   Genes: (BT797_RS01425 [WP_045109011_1] and ilvN [WP_045109012_1]) or (WP_045112285.1 and WP_045112286.1)

14. Ketol-acid reductoisomerase (2,3-dihydroxy-3-methylbutanoate), EC 1.1.1.86
   (R)-2,3-Dihydroxy-3-methylbutanoate + NADP+ ⇌ (S)-2-Acetolactate + H+ + NADPH  (cytosol)
   Genes: ilvC [WP_045112271_1]

15. 3-isopropylmalate dehydrogenase, EC 1.1.1.85
   3-Carboxy-2-hydroxy-4-methylpentanoate + NAD+ → 3-Carboxy-4-methyl-2-oxopentanoate + H+ + NADH  (cytosol)
   Genes: leuB [WP_045109007_1]

16. 2-Oxo-4-methyl-3-carboxypentanoate decarboxylation, EC 1.1.1.85
   3-Carboxy-4-methyl-2-oxopentanoate + H+ → 4-Methyl-2-oxopentanoate + CO2  (cytosol)
   Genes: leuB [WP_045109007_1] (can also be spontaneous)

17. 3-isopropylmalate dehydratase, EC 4.2.1.33
   3-Carboxy-2-hydroxy-4-methylpentanoate ⇌ 2-Isopropylmaleate + H2O  (cytosol)
   Genes: WP_045110697.1 and leuD [WP_045110698_1]

18. L-threonine deaminase, EC 4.3.1.19
   L-Threonine → 2-Oxobutanoate + Ammonium  (cytosol)
   Genes: BT797_RS08715 [WP_045111447_1] or ilvA [WP_045112279_1]